Oxidative phosphorylation in Oryzomonas rubra

Class: Energy metabolism. Proteins placed by automatic annotation (unreviewed entries).

Member: cytochrome-c oxidase (EC 7.1.1.9). Genes: ctaD (ET418_06655, A0A5A9XJX2)
  4 Fe(II)-[cytochrome c] + O2 + 8 H(+)(in) = 4 Fe(III)-[cytochrome c] + 2 H2O + 4 H(+)(out) [RHEA:11436]
